# Methane metabolism - Nosocomiicoccus ampullae
KEGG pathway namp00680
Organism: Nosocomiicoccus ampullae (Prokaryotes > Bacteria > Bacilli > Nosocomiicoccus)
The steps and any description are KEGG's general ones. This genome's genes are matched to them by orthology.
Class: Metabolism > Energy metabolism

[Serine biosynthesis, glycerate-3P => serine (module M00020, partly present)]
(1) 3-Phospho-D-glycerate => 3-Phosphonooxypyruvate. 3-Phospho-D-glycerate + NAD+ <=> 3-Phosphonooxypyruvate + NADH + H+ (R01513, EC 1.1.1.95). Catalysed by D-3-phosphoglycerate dehydrogenase / 2-oxoglutarate reductase: KPF49_00205.
(2) 3-Phosphonooxypyruvate => O-Phospho-L-serine. O-Phospho-L-serine + 2-Oxoglutarate <=> 3-Phosphonooxypyruvate + L-Glutamate (R04173, EC 2.6.1.52). Catalysed by phosphoserine aminotransferase: serC (KPF49_00200).
(3) O-Phospho-L-serine => L-Serine. Reaction R00582. No gene is listed for this step.

[Further reactions]
Glycine => L-Serine. 5,10-Methylenetetrahydrofolate + Glycine + H2O <=> Tetrahydrofolate + L-Serine (R00945, EC 2.1.2.1). Catalysed by glycine hydroxymethyltransferase: KPF49_06645.
2-Phospho-D-glycerate <=> Phosphoenolpyruvate. 2-Phospho-D-glycerate <=> Phosphoenolpyruvate + H2O (R00658, EC 4.2.1.11). Catalysed by enolase 1/2/3: eno (KPF49_01475).
Acetate <=> Acetyl-CoA. ATP + Acetate + CoA <=> AMP + Diphosphate + Acetyl-CoA (R00235, EC 6.2.1.1). Catalysed by acetyl-CoA synthetase: acsA (KPF49_05055).
Glycerone phosphate <=> D-Fructose 1,6-bisphosphate. D-Fructose 1,6-bisphosphate <=> Glycerone phosphate + D-Glyceraldehyde 3-phosphate (R01068, EC 4.1.2.13). Catalysed by fructose-bisphosphate aldolase, class I: KPF49_06265.
D-Fructose 1,6-bisphosphate => D-Fructose 6-phosphate. D-Fructose 1,6-bisphosphate + H2O <=> D-Fructose 6-phosphate + Orthophosphate (R00762, EC 3.1.3.11). Catalysed by fructose-1,6-bisphosphatase II: glpX (KPF49_06690).
D-Fructose 6-phosphate => D-Fructose 1,6-bisphosphate. ATP + D-Fructose 6-phosphate <=> ADP + D-Fructose 1,6-bisphosphate (R00756, EC 2.7.1.11). Catalysed by 6-phosphofructokinase 1: pfkA (KPF49_04870).
L-Serine => 5,10-Methylenetetrahydromethanopterin. L-Serine + 5,6,7,8-Tetrahydromethanopterin <=> 5,10-Methylenetetrahydromethanopterin + Glycine + H2O (R09099, EC 2.1.2.1). Catalysed by glycine hydroxymethyltransferase: KPF49_06645.
2-Phospho-D-glycerate <=> 3-Phospho-D-glycerate (R01518, EC 5.4.2.12). Catalysed by 2,3-bisphosphoglycerate-independent phosphoglycerate mutase: gpmI (KPF49_01470).
Formate => CO2. Formate + NAD+ <=> H+ + CO2 + NADH (R00519, EC 1.17.1.9). Catalysed by formate dehydrogenase major subunit: fdhF (KPF49_00805).
